Phosphatidylinositol phosphate biosynthesis in Streptomyces dangxiongensis

Class: Phospholipid metabolism. Proteins placed by automatic annotation (unreviewed entries).

Member. Genes: D9753_29300 (A0A3G2JPE5)
  a CDP-1,2-diacyl-sn-glycerol + 1D-myo-inositol 3-phosphate = a 1,2-diacyl-sn-glycero-3-phospho-(1D-myo-inositol-3-phosphate) + CMP + H(+) [RHEA:60504]
  1,2-di-(9Z-octadecenoyl)-sn-glycero-3-cytidine-5'-diphosphate + 1D-myo-inositol 3-phosphate = 1,2-di-(9Z-octadecenoyl)-sn-glycero-3-phospho-(1D-myo-inositol-3-phosphate) + CMP + H(+) [RHEA:61216]
